Pathway: Novobiocin biosynthesis - Tichowtungia aerotolerans
KEGG pathway taer00401
Organism: Tichowtungia aerotolerans (Prokaryotes > Bacteria > Kiritimatiellota > Tichowtungia)
Projected from a reference pathway through KEGG orthologs, so not all of it need apply to this organism.
Class: Metabolism > Biosynthesis of other secondary metabolites

Reactions
  L-Tyrosine <=> 3-(4-Hydroxyphenyl)pyruvate. L-Tyrosine + 2-Oxoglutarate <=> 3-(4-Hydroxyphenyl)pyruvate + L-Glutamate (R00734, EC 2.6.1.57, 2.6.1.9). Catalysed by histidinol-phosphate aminotransferase: hisC (GT409_05585), GT409_08955; aromatic-amino-acid transaminase: GT409_06330.
  Prephenate => 3-(4-Hydroxyphenyl)pyruvate. Prephenate + NAD+ <=> 3-(4-Hydroxyphenyl)pyruvate + CO2 + NADH + H+ (R01728, EC 1.3.1.12). Catalysed by prephenate dehydrogenase: GT409_14700.
